Organism: Oceanobacillus halophilus. Proteins placed by automatic annotation (unreviewed entries).

Sub-pathway: formate from pyruvate
Step 1 of 1: formate C-acetyltransferase (EC 2.3.1.54). Genes: pflB (D8M06_05130, A0A495A8C9)
  formate + acetyl-CoA = pyruvate + CoA [RHEA:11844]

Pathway: pyruvate fermentation (fermentation) in Oceanobacillus halophilus.
